Organism: Trochodendron aralioides
Source: MapMan bin assignment (PLAZA 5.0)

Genes assigned to this bin (4):
TAR365G0581, TAR362G0447, TAR633G1266, TAR365G0840

MapMan bin: Chromatin organisation > nucleosome remodeling > INO80 chromatin remodeling complex > component IES2
Identifier: 12.4.3.5
Parent bin: Chromatin organisation > nucleosome remodeling > INO80 chromatin remodeling complex
